Organism: Aurantiacibacter marinus. Proteins placed by automatic annotation (unreviewed entries).

Sub-pathway: dUMP from dCTP (dUTP route)
Step 1 of 2: dCTP deaminase (EC 3.5.4.13). Genes: dcd (AAV99_05455, A0A0H0XRH6)
  dCTP + H2O + H(+) = dUTP + NH4(+) [RHEA:22680]
Step 2 of 2: dUTP diphosphatase (EC 3.6.1.23). Genes: dut (AAV99_02290, A0A0H0XVZ4)
  dUTP + H2O = dUMP + diphosphate + H(+) [RHEA:10248]

Pathway: dUMP biosynthesis (pyrimidine metabolism) in Aurantiacibacter marinus.
